Organism: Mus musculus (translated from human by orthology)
Evidence: text mining, prediction, high-throughput screens or automatic expansion of pathway diagrams; not curated as such by hand

Text-mined or predicted regulation:
- Foxa1 (Hepatocyte nuclear factor 3-alpha) regulates transcription of [this gene product] [PAZAR, DoRothEA confidence D; PMID 21572391]
- Transcription factors without a cited paper, each regulates transcription of [this gene product]: Cebpa, Ctcf, E2f1, Esr1, Gata2, Gata3, Hnf4a, Mitf, Stat1 [PAZAR, DoRothEA confidence D]

Target: Otol1
Identifier: Q4ZJM7
Protein name: Otolin-1